UDP-alpha-D-glucuronate biosynthesis in Novosphingobium silvae

Class: Nucleotide-sugar biosynthesis. Proteins placed by automatic annotation (unreviewed entries).

Sub-pathway: UDP-alpha-D-glucuronate from UDP-alpha-D-glucose
Step 1 of 1: UDP-glucose 6-dehydrogenase (EC 1.1.1.22). Genes: GR702_18735 (A0A7X4GKC0)
  UDP-alpha-D-glucose + 2 NAD(+) + H2O = UDP-alpha-D-glucuronate + 2 NADH + 3 H(+) [RHEA:23596]
